FANhyb_rscf00000594.1.g00003.1 targets
Fragaria x ananassa, PlantRegMap

Method: promoter scan with the factor's binding motif, no further support

Genes with the motif in their promoter (364):
FANhyb_icon00000134_a.1.g00001.1, FANhyb_icon00000513_a.1.g00001.1, FANhyb_icon00000628_a.1.g00001.1, FANhyb_icon00000683_a.1.g00001.1, FANhyb_icon00000924_a.1.g00001.1, FANhyb_icon00000994_a.1.g00001.1, FANhyb_icon00001297_a.1.g00001.1, FANhyb_icon00001404_a.1.g00001.1, FANhyb_icon00001791_a.1.g00001.1, FANhyb_icon00003076_a.1.g00001.1, FANhyb_icon00003159_a.1.g00001.1, FANhyb_icon00003234_a.1.g00001.1, FANhyb_icon00003345_a.1.g00001.1, FANhyb_icon00003399_a.1.g00001.1, FANhyb_icon00003621_a.1.g00001.1, FANhyb_icon00003765_a.1.g00001.1, FANhyb_icon00003856_a.1.g00001.1, FANhyb_icon00003979_a.1.g00001.1, FANhyb_icon00004194_a.1.g00001.1, FANhyb_icon00004260_a.1.g00001.1, FANhyb_icon00004808_a.1.g00001.1, FANhyb_icon00004966_a.1.g00001.1, FANhyb_icon00005078_a.1.g00001.1, FANhyb_icon00005592_a.1.g00001.1, FANhyb_icon00005664_a.1.g00001.1,
FANhyb_icon00006035_a.1.g00001.1, FANhyb_icon00006244_a.1.g00001.1, FANhyb_icon00006582_a.1.g00002.1, FANhyb_icon00006921_a.1.g00001.1, FANhyb_icon00007515_a.1.g00001.1, FANhyb_icon00007656_a.1.g00001.1, FANhyb_icon00007716_a.1.g00001.1, FANhyb_icon00007724_a.1.g00001.1, FANhyb_icon00007863_a.1.g00001.1, FANhyb_icon00009298_a.1.g00001.1, FANhyb_icon00009361_a.1.g00001.1, FANhyb_icon00009711_a.1.g00001.1, FANhyb_icon00009909_a.1.g00001.1, FANhyb_icon00010720_a.1.g00001.1, FANhyb_icon00010845_a.1.g00001.1, FANhyb_icon00010903_a.1.g00001.1, FANhyb_icon00010988_a.1.g00001.1, FANhyb_icon00011033_a.1.g00001.1, FANhyb_icon00011087_a.1.g00001.1, FANhyb_icon00011786_a.1.g00001.1, FANhyb_icon00012078_a.1.g00001.1, FANhyb_icon00013939_a.1.g00001.1, FANhyb_icon00014475_a.1.g00001.1, FANhyb_icon00015139_a.1.g00001.1, FANhyb_icon00016329_a.1.g00001.1,
FANhyb_icon00017373_a.1.g00001.1, FANhyb_icon00017803_a.1.g00001.1, FANhyb_icon00019045_a.1.g00001.1, FANhyb_icon00019139_a.1.g00001.1, FANhyb_icon00019494_a.1.g00001.1, FANhyb_icon00020419_a.1.g00001.1, FANhyb_icon00023305_a.1.g00001.1, FANhyb_icon00023906_a.1.g00001.1, FANhyb_icon00025184_a.1.g00001.1, FANhyb_icon00025454_a.1.g00001.1, FANhyb_icon00025746_a.1.g00001.1, FANhyb_icon00026395_a.1.g00001.1, FANhyb_icon00026599_a.1.g00001.1, FANhyb_icon00028172_a.1.g00001.1, FANhyb_icon00028425_a.1.g00001.1, FANhyb_icon00030129_a.1.g00001.1, FANhyb_icon00031406_a.1.g00001.1, FANhyb_icon00031990_a.1.g00001.1, FANhyb_icon00033589_a.1.g00001.1, FANhyb_icon00034851_a.1.g00001.1, FANhyb_icon00037398_a.1.g00001.1, FANhyb_icon00040143_a.1.g00001.1, FANhyb_icon00040538_a.1.g00001.1, FANhyb_icon00041229_a.1.g00001.1, FANhyb_icon00042463_a.1.g00001.1,
FANhyb_icon00042543_a.1.g00001.1, FANhyb_icon00046996_a.1.g00001.1, FANhyb_icon17736721_s.1.g00001.1, FANhyb_icon18148543_s.1.g00001.1, FANhyb_icon18288691_o.1.g00001.1, FANhyb_icon19110429_o.1.g00001.1, FANhyb_icon19468085_s.1.g00001.1, FANhyb_icon19765331_s.1.g00001.1, FANhyb_icon20248915_s.1.g00001.1, FANhyb_icon20268159_s.1.g00001.1, FANhyb_icon20618936_s.1.g00001.1, FANhyb_rscf00000001.1.g00002.1, FANhyb_rscf00000001.1.g00046.1, FANhyb_rscf00000002.1.g00016.1, FANhyb_rscf00000004.1.g00033.1, FANhyb_rscf00000005.1.g00022.1, FANhyb_rscf00000006.1.g00033.1, FANhyb_rscf00000007.1.g00031.1, FANhyb_rscf00000008.1.g00043.1, FANhyb_rscf00000009.1.g00009.1, FANhyb_rscf00000010.1.g00023.1, FANhyb_rscf00000010.1.g00036.1, FANhyb_rscf00000014.1.g00016.1, FANhyb_rscf00000017.1.g00017.1, FANhyb_rscf00000020.1.g00003.1,
FANhyb_rscf00000020.1.g00014.1, FANhyb_rscf00000020.1.g00015.1, FANhyb_rscf00000020.1.g00036.1, FANhyb_rscf00000023.1.g00032.1, FANhyb_rscf00000024.1.g00007.1, FANhyb_rscf00000024.1.g00024.1, FANhyb_rscf00000025.1.g00001.1, FANhyb_rscf00000025.1.g00002.1, FANhyb_rscf00000027.1.g00012.1, FANhyb_rscf00000027.1.g00025.1, FANhyb_rscf00000027.1.g00026.1, FANhyb_rscf00000041.1.g00021.1, FANhyb_rscf00000042.1.g00011.1, FANhyb_rscf00000044.1.g00022.1, FANhyb_rscf00000045.1.g00021.1, FANhyb_rscf00000050.1.g00017.1, FANhyb_rscf00000053.1.g00006.1, FANhyb_rscf00000055.1.g00015.1, FANhyb_rscf00000056.1.g00007.1, FANhyb_rscf00000063.1.g00008.1, FANhyb_rscf00000065.1.g00022.1, FANhyb_rscf00000069.1.g00011.1, FANhyb_rscf00000074.1.g00015.1, FANhyb_rscf00000075.1.g00007.1, FANhyb_rscf00000078.1.g00013.1,
FANhyb_rscf00000081.1.g00022.1, FANhyb_rscf00000094.1.g00013.1, FANhyb_rscf00000096.1.g00011.1, FANhyb_rscf00000098.1.g00019.1, FANhyb_rscf00000109.1.g00011.1, FANhyb_rscf00000112.1.g00015.1, FANhyb_rscf00000114.1.g00010.1, FANhyb_rscf00000114.1.g00011.1, FANhyb_rscf00000116.1.g00006.1, FANhyb_rscf00000117.1.g00013.1, FANhyb_rscf00000120.1.g00004.1, FANhyb_rscf00000120.1.g00005.1, FANhyb_rscf00000127.1.g00002.1, FANhyb_rscf00000128.1.g00006.1, FANhyb_rscf00000132.1.g00012.1, FANhyb_rscf00000134.1.g00021.1, FANhyb_rscf00000143.1.g00002.1, FANhyb_rscf00000143.1.g00003.1, FANhyb_rscf00000152.1.g00015.1, FANhyb_rscf00000168.1.g00002.1, FANhyb_rscf00000177.1.g00013.1, FANhyb_rscf00000177.1.g00014.1, FANhyb_rscf00000182.1.g00002.1, FANhyb_rscf00000186.1.g00001.1, FANhyb_rscf00000187.1.g00017.1,
FANhyb_rscf00000198.1.g00001.1, FANhyb_rscf00000200.1.g00007.1, FANhyb_rscf00000212.1.g00022.1, FANhyb_rscf00000219.1.g00011.1, FANhyb_rscf00000222.1.g00015.1, FANhyb_rscf00000243.1.g00010.1, FANhyb_rscf00000249.1.g00011.1, FANhyb_rscf00000253.1.g00010.1, FANhyb_rscf00000253.1.g00011.1, FANhyb_rscf00000255.1.g00004.1, FANhyb_rscf00000261.1.g00011.1, FANhyb_rscf00000265.1.g00004.1, FANhyb_rscf00000266.1.g00005.1, FANhyb_rscf00000270.1.g00016.1, FANhyb_rscf00000278.1.g00007.1, FANhyb_rscf00000278.1.g00008.1, FANhyb_rscf00000283.1.g00001.1, FANhyb_rscf00000306.1.g00012.1, FANhyb_rscf00000317.1.g00004.1, FANhyb_rscf00000324.1.g00002.1, FANhyb_rscf00000329.1.g00007.1, FANhyb_rscf00000329.1.g00014.1, FANhyb_rscf00000330.1.g00004.1, FANhyb_rscf00000341.1.g00007.1, FANhyb_rscf00000341.1.g00008.1,
FANhyb_rscf00000344.1.g00008.1, FANhyb_rscf00000352.1.g00004.1, FANhyb_rscf00000355.1.g00007.1, FANhyb_rscf00000358.1.g00002.1, FANhyb_rscf00000362.1.g00005.1, FANhyb_rscf00000367.1.g00002.1, FANhyb_rscf00000379.1.g00006.1, FANhyb_rscf00000380.1.g00001.1, FANhyb_rscf00000391.1.g00002.1, FANhyb_rscf00000391.1.g00003.1, FANhyb_rscf00000391.1.g00004.1, FANhyb_rscf00000415.1.g00010.1, FANhyb_rscf00000423.1.g00001.1, FANhyb_rscf00000434.1.g00003.1, FANhyb_rscf00000436.1.g00005.1, FANhyb_rscf00000438.1.g00008.1, FANhyb_rscf00000441.1.g00002.1, FANhyb_rscf00000465.1.g00005.1, FANhyb_rscf00000496.1.g00007.1, FANhyb_rscf00000499.1.g00005.1, FANhyb_rscf00000505.1.g00005.1, FANhyb_rscf00000518.1.g00004.1, FANhyb_rscf00000545.1.g00002.1, FANhyb_rscf00000558.1.g00001.1, FANhyb_rscf00000571.1.g00008.1,
FANhyb_rscf00000572.1.g00005.1, FANhyb_rscf00000583.1.g00004.1, FANhyb_rscf00000597.1.g00004.1, FANhyb_rscf00000614.1.g00010.1, FANhyb_rscf00000615.1.g00001.1, FANhyb_rscf00000615.1.g00002.1, FANhyb_rscf00000623.1.g00007.1, FANhyb_rscf00000637.1.g00002.1, FANhyb_rscf00000640.1.g00002.1, FANhyb_rscf00000647.1.g00002.1, FANhyb_rscf00000651.1.g00004.1, FANhyb_rscf00000707.1.g00004.1, FANhyb_rscf00000738.1.g00002.1, FANhyb_rscf00000739.1.g00003.1, FANhyb_rscf00000745.1.g00003.1, FANhyb_rscf00000746.1.g00003.1, FANhyb_rscf00000762.1.g00004.1, FANhyb_rscf00000764.1.g00002.1, FANhyb_rscf00000784.1.g00005.1, FANhyb_rscf00000794.1.g00005.1, FANhyb_rscf00000816.1.g00002.1, FANhyb_rscf00000826.1.g00003.1, FANhyb_rscf00000840.1.g00002.1, FANhyb_rscf00000840.1.g00004.1, FANhyb_rscf00000852.1.g00001.1,
FANhyb_rscf00000874.1.g00003.1, FANhyb_rscf00000876.1.g00003.1, FANhyb_rscf00000903.1.g00001.1, FANhyb_rscf00000910.1.g00001.1, FANhyb_rscf00000917.1.g00001.1, FANhyb_rscf00000918.1.g00006.1, FANhyb_rscf00000919.1.g00002.1, FANhyb_rscf00000926.1.g00001.1, FANhyb_rscf00000926.1.g00002.1, FANhyb_rscf00000947.1.g00004.1, FANhyb_rscf00000964.1.g00005.1, FANhyb_rscf00000978.1.g00004.1, FANhyb_rscf00000981.1.g00002.1, FANhyb_rscf00000990.1.g00006.1, FANhyb_rscf00000997.1.g00003.1, FANhyb_rscf00001030.1.g00001.1, FANhyb_rscf00001035.1.g00003.1, FANhyb_rscf00001076.1.g00003.1, FANhyb_rscf00001109.1.g00004.1, FANhyb_rscf00001113.1.g00005.1, FANhyb_rscf00001141.1.g00002.1, FANhyb_rscf00001152.1.g00001.1, FANhyb_rscf00001152.1.g00002.1, FANhyb_rscf00001166.1.g00001.1, FANhyb_rscf00001175.1.g00002.1,
FANhyb_rscf00001184.1.g00003.1, FANhyb_rscf00001193.1.g00002.1, FANhyb_rscf00001228.1.g00002.1, FANhyb_rscf00001229.1.g00003.1, FANhyb_rscf00001243.1.g00002.1, FANhyb_rscf00001249.1.g00003.1, FANhyb_rscf00001286.1.g00002.1, FANhyb_rscf00001309.1.g00002.1, FANhyb_rscf00001357.1.g00002.1, FANhyb_rscf00001363.1.g00003.1, FANhyb_rscf00001374.1.g00002.1, FANhyb_rscf00001375.1.g00001.1, FANhyb_rscf00001375.1.g00002.1, FANhyb_rscf00001383.1.g00001.1, FANhyb_rscf00001388.1.g00003.1, FANhyb_rscf00001430.1.g00001.1, FANhyb_rscf00001462.1.g00001.1, FANhyb_rscf00001473.1.g00002.1, FANhyb_rscf00001528.1.g00001.1, FANhyb_rscf00001537.1.g00001.1, FANhyb_rscf00001543.1.g00002.1, FANhyb_rscf00001550.1.g00002.1, FANhyb_rscf00001606.1.g00003.1, FANhyb_rscf00001612.1.g00001.1, FANhyb_rscf00001615.1.g00004.1,
FANhyb_rscf00001687.1.g00001.1, FANhyb_rscf00001690.1.g00002.1, FANhyb_rscf00001712.1.g00002.1, FANhyb_rscf00001724.1.g00004.1, FANhyb_rscf00001731.1.g00002.1, FANhyb_rscf00001748.1.g00002.1, FANhyb_rscf00001779.1.g00004.1, FANhyb_rscf00001782.1.g00002.1, FANhyb_rscf00001833.1.g00002.1, FANhyb_rscf00001834.1.g00001.1, FANhyb_rscf00001892.1.g00001.1, FANhyb_rscf00001906.1.g00001.1, FANhyb_rscf00001967.1.g00001.1, FANhyb_rscf00002001.1.g00001.1, FANhyb_rscf00002006.1.g00001.1, FANhyb_rscf00002028.1.g00001.1, FANhyb_rscf00002032.1.g00001.1, FANhyb_rscf00002118.1.g00002.1, FANhyb_rscf00002137.1.g00002.1, FANhyb_rscf00002169.1.g00004.1, FANhyb_rscf00002222.1.g00001.1, FANhyb_rscf00002321.1.g00003.1, FANhyb_rscf00002444.1.g00001.1, FANhyb_rscf00002488.1.g00002.1, FANhyb_rscf00002565.1.g00001.1,
FANhyb_rscf00002610.1.g00001.1, FANhyb_rscf00002611.1.g00001.1, FANhyb_rscf00002628.1.g00001.1, FANhyb_rscf00002635.1.g00002.1, FANhyb_rscf00002694.1.g00001.1, FANhyb_rscf00002744.1.g00001.1, FANhyb_rscf00002747.1.g00002.1, FANhyb_rscf00002796.1.g00001.1, FANhyb_rscf00003019.1.g00002.1, FANhyb_rscf00003031.1.g00001.1, FANhyb_rscf00003049.1.g00001.1, FANhyb_rscf00003074.1.g00001.1, FANhyb_rscf00003115.1.g00001.1, FANhyb_rscf00003146.1.g00001.1, FANhyb_rscf00003161.1.g00001.1, FANhyb_rscf00003161.1.g00002.1, FANhyb_rscf00003267.1.g00001.1, FANhyb_rscf00003273.1.g00001.1, FANhyb_rscf00003295.1.g00001.1, FANhyb_rscf00003417.1.g00002.1, FANhyb_rscf00003458.1.g00001.1, FANhyb_rscf00003463.1.g00001.1, FANhyb_rscf00003478.1.g00001.1, FANhyb_rscf00003499.1.g00001.1, FANhyb_rscf00003515.1.g00001.1,
FANhyb_rscf00003520.1.g00001.1, FANhyb_rscf00003575.1.g00001.1, FANhyb_rscf00003617.1.g00001.1, FANhyb_rscf00003761.1.g00002.1, FANhyb_rscf00003767.1.g00001.1, FANhyb_rscf00003924.1.g00001.1, FANhyb_rscf00004024.1.g00001.1, FANhyb_rscf00004031.1.g00001.1, FANhyb_rscf00004135.1.g00001.1, FANhyb_rscf00004253.1.g00001.1, FANhyb_rscf00004315.1.g00002.1, FANhyb_rscf00004402.1.g00001.1, FANhyb_rscf00004404.1.g00001.1, FANhyb_rscf00004404.1.g00002.1, FANhyb_rscf00004420.1.g00001.1, FANhyb_rscf00004499.1.g00001.1, FANhyb_rscf00004541.1.g00001.1, FANhyb_rscf00004560.1.g00001.1, FANhyb_rscf00004648.1.g00001.1, FANhyb_rscf00004654.1.g00002.1, FANhyb_rscf00004733.1.g00001.1, FANhyb_rscf00004782.1.g00001.1, FANhyb_rscf00004813.1.g00001.1, FANhyb_rscf00004890.1.g00001.1, FANhyb_rscf00005167.1.g00001.1,
FANhyb_rscf00005307.1.g00001.1, FANhyb_rscf00005347.1.g00001.1, FANhyb_rscf00005488.1.g00001.1, FANhyb_rscf00005516.1.g00001.1, FANhyb_rscf00005533.1.g00001.1, FANhyb_rscf00005745.1.g00002.1, FANhyb_rscf00005830.1.g00001.1, FANhyb_rscf00006115.1.g00002.1, FANhyb_rscf00006458.1.g00001.1, FANhyb_rscf00006839.1.g00001.1, FANhyb_rscf00007000.1.g00001.1, FANhyb_rscf00007428.1.g00001.1, FANhyb_rscf00007446.1.g00001.1, FANhyb_rscf00007594.1.g00001.1
